Pathway: Mitophagy - animal - Harpia harpyja (harpy eagle)
KEGG pathway hhar04137
Organism: Harpia harpyja (harpy eagle) (Eukaryotes > Animals > Birds > Accipitriformes)
The steps and any description are KEGG's general ones. This genome's genes are matched to them by orthology.
Only part of this genome's gene assignments is listed here.
Class: Cellular Processes > Transport and catabolism

[Interactions and regulation (reference wiring, genes placed by orthology)]
* AMFR activates the complex of UBA52 group (UBA52, RPS27A, UBB, UBC) + MFN1 group (MFN1, MFN2, RHOT1, RHOT2, FKBP8, TOMM70, 128150647 [FKBP8]) by ubiquitination.
* SMURF1/SMURF2 activates the complex of UBA52 group + MFN1 group by ubiquitination.
* TRAF2 activates the complex of UBA52 group + MFN1 group by ubiquitination.
* The complex of PINK1 + TOMM40L + TOMM70 + TOMM20 + TOMM7 activates SIAH1, ARIH1 and BECN1.
* The complex of PINK1 + TOMM40L + TOMM70 + TOMM20 + TOMM7 activates PRKN by phosphorylation.
* ARIH1 activates the complex of UBA52 group + MFN1 group by ubiquitination.
* SIAH1 activates the complex of UBA52 group + MFN1 group by ubiquitination.
* PRKN activates the complex of UBA52 group + MFN1 group by ubiquitination.
* PRKN inhibits MFN2.
* PINK1 activates BCL2L1 by phosphorylation.
* BCL2L1 inhibits PGAM5.
* PGAM5 inhibits FUNDC1 by dephosphorylation.
* FUNDC1 binds GABARAP group (GABARAP, GABARAPL1, GABARAPL2, MAP1LC3B, MAP1LC3C, 128147095 [MAP1LC]).
* MUL1/128149487 [MUL1] activates the complex of UBA52 group + MFN1 group by ubiquitination.
* TBK1 activates SQSTM1, CALCOCO2 and OPTN by phosphorylation.
* CALCOCO2 binds GABARAP group.
* SQSTM1 binds GABARAP group.
* OPTN binds GABARAP group.
* USP8 activates PRKN.
* USP15 inhibits MFN1 group.
* MFN1 group binds TAX1BP1, SQSTM1, CALCOCO2, OPTN and NBR1.
* TAX1BP1 binds GABARAP group.
* NBR1 binds GABARAP group.
* USP30 inhibits MFN1 group.
* CSNK2A1/CSNK2A2/128142146 [CSNK2A] inhibits FUNDC1 by phosphorylation.
* SRC inhibits FUNDC1 by phosphorylation.
* ULK1 activates FUNDC1 and BNIP3 by phosphorylation.
* BNIP3 binds GABARAP group.
* EIF2AK3 phosphorylates EIF2S1.
* EIF2S1 activates ATF4.
* ATF4 induces expression of PRKN.
* HRAS group (HRAS, KRAS, NRAS, MRAS, RRAS2) indirectly activates HIF1A.
* HIF1A induces expression of BNIP3.
* MAPK10/MAPK8/MAPK9 activates JUN by phosphorylation.
* E2F1 induces expression of BNIP3.
* FKBP8/128150647 [FKBP8] binds GABARAP group.
* MUL1/128149487 [MUL1] binds GABARAP group.
* SAMM50 binds GABARAP group.
* PHB2 binds GABARAP group.
* NLRX1 binds GABARAP group.
* MTX3/MTX2/MTX1 binds GABARAP group.
* RABGEF1 activates RAB5A/RAB5B/RAB5C.
* The complex of MON1B/MON1A + CCZ1 activates RAB7A/RAB7B.
* PRKN indirectly activates MITF and TFE3.
* TBC1D15 activates RAB7A/RAB7B.

[Genes]
* HRAS (128152841): GTPase HRas [K02833]
* UBA52 (128148132): ubiquitin-large subunit ribosomal protein L40e [K02927]
* RPS27A (128140365): ubiquitin-small subunit ribosomal protein S27Ae [K02977]
* CSNK2A1 (128140277): casein kinase II subunit alpha [K03097; EC 2.7.11.1]
* 128142146: casein kinase II subunit alpha [K03097; EC 2.7.11.1]
* CSNK2A2 (128145705): casein kinase II subunit alpha [K03097; EC 2.7.11.1]
* TRAF2 (128154424): TNF receptor-associated factor 2 [K03173; EC 2.3.2.27]
* EIF2S1 (128139678): translation initiation factor 2 subunit 1 [K03237]
* ATF4 (128143304): cyclic AMP-dependent transcription factor ATF-4 [K04374]
* MAPK10 (128134861): mitogen-activated protein kinase 8/9/10 (c-Jun N-terminal kinase) [K04440; EC 2.7.11.24]
* MAPK8 (128146954): mitogen-activated protein kinase 8/9/10 (c-Jun N-terminal kinase) [K04440; EC 2.7.11.24]
* MAPK9 (128154909): mitogen-activated protein kinase 8/9/10 (c-Jun N-terminal kinase) [K04440; EC 2.7.11.24]
* JUN (128147906): transcription factor AP-1 [K04448]
* SIAH1 (128146256): E3 ubiquitin-protein ligase SIAH1 [K04506; EC 2.3.2.27]
* PRKN (128140658): parkin [K04556; EC 2.3.2.31]
* BCL2L1 (128140143): Bcl-2-like 1 (apoptosis regulator Bcl-X) [K04570]
* SMURF1 (128134651): E3 ubiquitin ligase SMURF1/2 [K04678; EC 2.3.2.26]
* SMURF2 (128151468): E3 ubiquitin ligase SMURF1/2 [K04678; EC 2.3.2.26]
* SP1 (128151731): transcription factor Sp1 [K04684]
* TBK1 (128135379): TANK-binding kinase 1 [K05410; EC 2.7.11.10]
* PINK1 (128143670): PTEN induced putative kinase 1 [K05688; EC 2.7.11.1]
* SRC (128142793): tyrosine-protein kinase Src [K05704; EC 2.7.10.2]
* MFN2 (128144268): mitofusin 2 [K06030; EC 3.6.5.-]
* SAMM50 (128143565): outer membrane protein insertion porin family [K07277]
* KRAS (128142627): GTPase KRas [K07827]
* NRAS (128154782): GTPase NRas [K07828]
* RRAS2 (128152758): Ras-related protein R-Ras2 [K07830]
* MRAS (128144092): Ras-related protein M-Ras [K07831]
* RHOT1 (128150830): mitochondrial Rho GTPase 1 [K07870; EC 3.6.5.-]
* RHOT2 (128134758): mitochondrial Rho GTPase 2 [K07871; EC 3.6.5.-]
* RAB5A (128146767): Ras-related protein Rab-5A [K07887]
* RAB5B (128152129): Ras-related protein Rab-5B [K07888]
* RAB5C (128141016): Ras-related protein Rab-5C [K07889]
* RAB7A (128136946): Ras-related protein Rab-7A [K07897; EC 3.6.5.2]
* RAB7B (128154659): Ras-related protein Rab-7B [K07898]
* HIF1A (128140061): hypoxia-inducible factor 1 alpha [K08268]
* BECN1 (128141031): beclin [K08334]
* GABARAP (128135962): GABA(A) receptor-associated protein [K08341]
* GABARAPL1 (128143157): GABA(A) receptor-associated protein [K08341]
* GABARAPL2 (128145753): GABA(A) receptor-associated protein [K08341]
* UBB (128145461): ubiquitin B/C [K08770]
* UBC (128148819): ubiquitin B/C [K08770]
* EIF2AK3 (128138971): eukaryotic translation initiation factor 2-alpha kinase 3 [K08860; EC 2.7.11.1]
* TFE3 (128138003): transcription factor E3 [K09105]
* FOXO3 (128139247): forkhead box protein O3 [K09408]
* MITF (128136492): microphthalmia-associated transcription factor [K09455]
* FKBP8 (128148130): FK506-binding protein 8 [K09574; EC 5.2.1.8]
* 128150647: FK506-binding protein 8 [K09574; EC 5.2.1.8]
* MAP1LC3B (128146079): microtubule-associated protein 1 light chain [K10435]
* 128147095: microtubule-associated protein 1 light chain [K10435]
* MAP1LC3C (128150114): microtubule-associated protein 1 light chain [K10435]
* AMFR (128145699): E3 ubiquitin-protein ligase AMFR [K10636; EC 2.3.2.36]
* TOMM40L (128146352): mitochondrial import receptor subunit TOM40 [K11518]
* USP8 (128151254): (RefSeq) ubiquitin carboxyl-terminal hydrolase 8 isoform X1 [K11839; EC 3.4.19.12]
* USP30 (128145845): (RefSeq) ubiquitin carboxyl-terminal hydrolase 30 isoform X1 [K11851; EC 3.4.19.12]
* ARIH1 (128151531): ariadne-1 [K11968; EC 2.3.2.31]
* NLRX1 (128141599): NLR family member X1 [K12653]
* 128136166: transitional endoplasmic reticulum ATPase [K13525]
* VCP (128136926): transitional endoplasmic reticulum ATPase [K13525]
* SQSTM1 (128134510): sequestosome 1 [K14381]
* BNIP3 (128147144): BCL2/adenovirus E1B 19 kDa protein-interacting protein 3 [K15464]
* PGAM5 (128146249): serine/threonine-protein phosphatase PGAM5 [K15637; EC 3.1.3.16]
* MUL1 (128144498): E3 ubiquitin-protein ligase MUL1 [K15688; EC 2.3.2.27]
* 128149487: E3 ubiquitin-protein ligase MUL1 [K15688; EC 2.3.2.27]
* PHB2 (128145217): prohibitin 2 [K17081]
* E2F1 (128143173): transcription factor E2F1 [K17454]
* TOMM70 (128145110): mitochondrial import receptor subunit TOM70 [K17768]
* TOMM20 (128150484): mitochondrial import receptor subunit TOM20 [K17770]
* TOMM7 (128147566): mitochondrial import receptor subunit TOM7 [K17771]
* MTX3 (128137298): metaxin [K17776]
* MTX2 (128143937): metaxin [K17776]
* MTX1 (128146062): metaxin [K17776]
* ATG9A (128144150): autophagy-related protein 9 [K17907]
* ATG9B (128152135): autophagy-related protein 9 [K17907]
* FUNDC1 (128145019): FUN14 domain-containing protein 1 [K17986]
* NBR1 (128141044): next to BRCA1 gene 1 protein [K17987]
* OPTN (128142765): optineurin [K19946]
* RABGEF1 (128148883): Rab5 GDP/GTP exchange factor [K20131]
* TBC1D15 (128135429): TBC1 domain family member 15 [K20168]
* MON1B (128135956): vacuolar fusion protein MON1 [K20195]
* MON1A (128137426): vacuolar fusion protein MON1 [K20195]
* USP15 (128142690): (RefSeq) ubiquitin carboxyl-terminal hydrolase 15 isoform X1 [K21343; EC 3.4.19.12]
* TAX1BP1 (128147092): Tax1-binding protein 1 [K21347]
* CALCOCO2 (128140864): calcium-binding and coiled-coil domain-containing protein 2 [K21348]
* MFN1 (128149676): mitofusin 1 [K21356; EC 3.6.5.-]
* ULK1 (128146595): serine/threonine-protein kinase ULK1 [K21357; EC 2.7.11.1]
* CCZ1 (128134654): vacuolar fusion protein CCZ1, animal type [K27045]
